# Cationic antimicrobial peptide (CAMP) resistance - Candidatus Planktophila versatilis
KEGG pathway pvs01503
Organism: Candidatus Planktophila versatilis (Prokaryotes > Bacteria > Actinomycetota > Planktophila)
Projected from a reference pathway through KEGG orthologs, so not all of it need apply to this organism.
Class: Human Diseases > Drug resistance: antimicrobial

Cationic antimicrobial peptides (CAMPs) play an important role in host defense against microbial infection and are key components of the innate immune response. These are found among all classes of life ranging from prokaryotes to humans. In addition to the natural peptides, thousands of synthetic variants have been produced. CAMPs weaken the integrity of the bacterial inner and outer membranes and subsequently kill bacterial cells. On the other hand, bacteria have developed a number of mechanisms against CAMPs. These resistance mechanisms include decreased affinity to CAMPs by substitution of anionic cell surface constituents with cationic molecules; biosynthesis and crosslinking of cell envelope components; external trapping mechanisms that bind or neutralize the CAMPs by direct secretion of proteins, or the release of CAMPs binding molecules from the host cell surface; membrane efflux pumps; and production of peptidases.

## Genes
- A1sIA79_06810: N-acetylmuramoyl-L-alanine amidase [K01448; EC 3.5.1.28]
- A1sIA79_02040: trypsin-like serine protease [K04771; EC 3.4.21.107]
- A1sIA79_06685: peptidyl-prolyl cis-trans isomerase A (cyclophilin A) [K03767; EC 5.2.1.8]
